Pathway: beta-Alanine metabolism - Sulfitobacter sp. SK012
KEGG pathway sulz00410
Organism: Sulfitobacter sp. SK012 (Prokaryotes > Bacteria > Alphaproteobacteria > Sulfitobacter)
Genes are placed on KEGG's reference pathway by orthology. The organism may not use every step.
Class: Metabolism > Metabolism of other amino acids

## Pyrimidine degradation, uracil => beta-alanine, thymine => 3-aminoisobutanoate (module M00046, complete in this genome)
1) Uracil <=> 5,6-Dihydrouracil. 5,6-Dihydrouracil + NAD+ <=> Uracil + NADH + H+ (R00977, EC 1.3.1.1). Catalysed by dihydropyrimidine dehydrogenase (NAD+) subunit PreT: C1J03_20185; dihydropyrimidine dehydrogenase (NAD+) subunit PreA: C1J03_20175.
2) 5,6-Dihydrouracil <=> 3-Ureidopropionate. 5,6-Dihydrouracil + H2O <=> 3-Ureidopropionate (R02269, EC 3.5.2.2). Catalysed by dihydropyrimidinase: hydA (C1J03_23705), hydA (C1J03_20150).
3) 3-Ureidopropionate <=> beta-Alanine. 3-Ureidopropionate + H2O <=> beta-Alanine + CO2 + Ammonia (R00905, EC 3.5.1.6). Catalysed by beta-ureidopropionase / N-carbamoyl-L-amino-acid hydrolase: C1J03_20890, C1J03_20160.
4) New starting compound: Thymine => (R)-5,6-Dihydrothymine. (R)-5,6-Dihydrothymine + NAD+ <=> Thymine + NADH + H+ (R11026, EC 1.3.1.1). Catalysed by dihydropyrimidine dehydrogenase (NAD+) subunit PreT: C1J03_20185; dihydropyrimidine dehydrogenase (NAD+) subunit PreA: C1J03_20175.
5) (R)-5,6-Dihydrothymine => (R)-3-Ureidoisobutyrate. (R)-5,6-Dihydrothymine + H2O <=> (R)-3-Ureidoisobutyrate (R03055, EC 3.5.2.2). Catalysed by dihydropyrimidinase: hydA.
6) (R)-3-Ureidoisobutyrate => (R)-3-Amino-2-methylpropanoate. (R)-3-Ureidoisobutyrate + H2O <=> (R)-3-Amino-2-methylpropanoate + CO2 + Ammonia (R04666, EC 3.5.1.6). Catalysed by beta-ureidopropionase / N-carbamoyl-L-amino-acid hydrolase: C1J03_20890, C1J03_20160.

## Further reactions
* Propenoyl-CoA <=> 3-Hydroxypropionyl-CoA. 3-Hydroxypropionyl-CoA <=> Propenoyl-CoA + H2O (R03045, EC 4.2.1.17). Catalysed by 3-hydroxyacyl-CoA dehydrogenase / enoyl-CoA hydratase / 3-hydroxybutyryl-CoA epimerase: C1J03_04790.
* 3-Oxopropanoate => Acetyl-CoA. 3-Oxopropanoate + CoA + NAD+ <=> Acetyl-CoA + CO2 + NADH + H+ (R00705, EC 1.2.1.18, 1.2.1.27). Catalysed by malonate-semialdehyde dehydrogenase (acetylating) / methylmalonate-semialdehyde dehydrogenase: mmsA (C1J03_13850).
* 3-Oxopropanoate => Acetyl-CoA. 3-Oxopropanoate + CoA + NADP+ <=> Acetyl-CoA + CO2 + NADPH + H+ (R00706, EC 1.2.1.18). Catalysed by malonate-semialdehyde dehydrogenase (acetylating) / methylmalonate-semialdehyde dehydrogenase: mmsA.
* beta-Alanine <=> 3-Oxopropanoate. beta-Alanine + 2-Oxoglutarate <=> 3-Oxopropanoate + L-Glutamate (R00908, EC 2.6.1.19). Catalysed by 4-aminobutyrate aminotransferase / (S)-3-amino-2-methylpropionate transaminase / 5-aminovalerate transaminase: gabT (C1J03_21495), gabT (C1J03_19330).
* Malonyl-CoA => Acetyl-CoA. Malonyl-CoA <=> Acetyl-CoA + CO2 (R00233, EC 4.1.1.9). Catalysed by malonyl-CoA decarboxylase: C1J03_01325.
* 3-Aminopropanal => beta-Alanine. 3-Aminopropanal + NAD+ + H2O <=> beta-Alanine + NADH + H+ (R00904, EC 1.2.1.3). Catalysed by aldehyde dehydrogenase (NAD+): C1J03_24855, C1J03_21545, C1J03_02090, C1J03_21010.
* 4-Aminobutyraldehyde => 4-Aminobutanoate. 4-Aminobutyraldehyde + NAD+ + H2O <=> 4-Aminobutanoate + NADH + H+ (R02549, EC 1.2.1.3). Catalysed by aldehyde dehydrogenase (NAD+): C1J03_24855, C1J03_21545, C1J03_02090, C1J03_21010.

## Modules complete in this genome
* Pyrimidine degradation, uracil => beta-alanine, thymine => 3-aminoisobutanoate (M00046)
